Glycerol degradation via glycerol kinase pathway in Thermobaculum terrenum ATCC BAA-798

Class: Polyol metabolism. Proteins placed by automatic annotation (unreviewed entries).

Sub-pathway: sn-glycerol 3-phosphate from glycerol
Step 1 of 1: glycerol kinase (EC 2.7.1.30). Genes: glpK (Tter_0470, D1CEN5)
  glycerol + ATP = sn-glycerol 3-phosphate + ADP + H(+) [RHEA:21644]
